# Protein homeostasis > autophagy

Organism: Eragrostis curvula
Source: MapMan bin assignment (PLAZA 5.0)

Protein homeostasis > autophagy > initiation complex (11):
EJB05_01891, EJB05_07219, EJB05_08214, EJB05_08227, EJB05_12269, EJB05_20571, EJB05_24600, EJB05_29324, EJB05_38540, EJB05_52095, EJB05_56673

Protein homeostasis > autophagy > nucleation complexes (13):
EJB05_00625, EJB05_02100, EJB05_08502, EJB05_08506, EJB05_11111, EJB05_16417, EJB05_16769, EJB05_17406, EJB05_19392, EJB05_28337, EJB05_29739, EJB05_36096, EJB05_52065

Protein homeostasis > autophagy > phagophore expansion (35):
EJB05_04536 EJB05_07015 EJB05_07350 EJB05_09603 EJB05_12321 EJB05_12353 EJB05_12880 EJB05_16516 EJB05_16711 EJB05_17854 EJB05_19169 EJB05_19429 EJB05_20303 EJB05_20997 EJB05_21011 EJB05_23388 EJB05_25479 EJB05_33306 EJB05_33364 EJB05_35464 EJB05_38262 EJB05_38357 EJB05_38895 EJB05_38896 EJB05_39116
EJB05_39117 EJB05_40071 EJB05_40216 EJB05_42275 EJB05_45303 EJB05_47156 EJB05_47832 EJB05_50147 EJB05_51512 EJB05_57177

Identifier: 19.3
Parent bin: Protein homeostasis
Child terms with annotated genes: Protein homeostasis > autophagy > initiation complex (11); Protein homeostasis > autophagy > nucleation complexes (13); Protein homeostasis > autophagy > phagophore expansion (35)
